Development of root hair

Organism: Echinochloa crus-galli
Source: Plant Reactome R-ECG-9639861; GO: root hair cell development (GO:0080147)

Inferred computationally, by protein orthology, from the curated rice pathway; names of forms and residue numbers follow that pathway's proteins.

Part of: Root structure development

Steps (the source gives no order):

(1) Expression of CSLD1
Outputs: Homologues of CSLD1
Takes place in: plasma membrane
Where:
  Homologues of CSLD1 = any of scaffold32.306, scaffold5.622, scaffold85.213

(2) Expression of EXPA17
Outputs: Homologues of EXPA17
Takes place in: cell wall
Where:
  Homologues of EXPA17 = any of scaffold44.44, scaffold422.48, scaffold363.48

(3) Expression of FH1
Outputs: Homologues of FH1
Takes place in: plasma membrane
Where:
  Homologues of FH1 = any of scaffold31.410, scaffold399.14, scaffold145.212

(4) Expression of SNDP1
Outputs: Homologues of SNDP1
Takes place in: plasma membrane
Where:
  Homologues of SNDP1 = any of scaffold28.504, scaffold66.233, scaffold101.251

(5) Expression of AUX1
Outputs: Homologues of AUX1
Takes place in: plasma membrane
Where:
  Homologues of AUX1 = any of scaffold33.421, scaffold31.664

(6) Expression of NOX3
Outputs: Homologues of NOX3
Takes place in: plasma membrane
Where:
  Homologues of NOX3 = any of scaffold31.804, scaffold171.50, scaffold41.277

(7) Expression of ABIL2
Outputs: Homologues of PP2C-like
Takes place in: cytosol
Where:
  Homologues of PP2C-like = any of scaffold13.658, scaffold36.678, scaffold19.583

(8) Expression of SAPK10
Outputs: Homologues of SnRK2-like
Takes place in: cytosol
Where:
  Homologues of SnRK2-like = any of scaffold61.268, scaffold136.5, scaffold55.284

Genes (23): scaffold101.251, scaffold13.658, scaffold136.5, scaffold145.212, scaffold171.50, scaffold19.583, scaffold28.504, scaffold31.410, scaffold31.664, scaffold31.804, scaffold32.306, scaffold33.421, scaffold36.678, scaffold363.48, scaffold399.14, scaffold41.277, scaffold422.48, scaffold44.44, scaffold5.622, scaffold55.284, scaffold61.268, scaffold66.233, scaffold85.213